Organism: Rattus norvegicus (translated from human by orthology)

Regulation collected from pathway and interaction resources:
Epas1 regulates transcription of [this gene product] [PAZAR; PMID 20061373]
Binding partners, no direction known: Ptn [HPRD, SPIKE; PMID 16169070, 17145710]

Target: Slc25a36
Identifier: D4ACN9